XMP biosynthesis via de novo pathway in Rubellimicrobium rubrum

Class: Purine metabolism. Proteins placed by automatic annotation (unreviewed entries).

Sub-pathway: XMP from IMP
Step 1 of 1: IMP dehydrogenase (EC 1.1.1.205). Genes: guaB (FHG66_08045, A0A5C4N1V9)
  IMP + NAD(+) + H2O = XMP + NADH + H(+) [RHEA:11708]
